Organism: Vibrio pectenicida. Proteins placed by automatic annotation (unreviewed entries).

Member: 3-deoxy-8-phosphooctulonate synthase (EC 2.5.1.55). Genes: kdsA (EJA03_01085, A0A3R9G636)
  D-arabinose 5-phosphate + phosphoenolpyruvate + H2O = 3-deoxy-alpha-D-manno-2-octulosonate-8-phosphate + phosphate [RHEA:14053]
Member: Kdo2-lipid IVA acyltransferase (EC 2.3.1.241). Genes: lpxL (EJA03_05715, A0A3R9L3A6)
  an alpha-Kdo-(2->4)-alpha-Kdo-(2->6)-lipid IVA + a fatty acyl-[ACP] = an alpha-Kdo-(2->4)-alpha-Kdo-(2->6)-(acyl)-lipid IVA + holo-[ACP] [RHEA:69396]
Member: acyl-Kdo2-lipid IVA acyltransferase (EC 2.3.1.243). Genes: msbB (EJA03_05720, A0A3R9EJQ4)
  an alpha-Kdo-(2->4)-alpha-Kdo-(2->6)-(acyl)-lipid IVA + a fatty acyl-[ACP] = an alpha-Kdo-(2->4)-alpha-Kdo-(2->6)-lipid A + holo-[ACP] [RHEA:69400]

Pathway: lipopolysaccharide biosynthesis (bacterial outer membrane biogenesis) in Vibrio pectenicida.
